Coenzyme M-coenzyme B heterodisulfide reduction in Methanobrevibacter curvatus

Class: Cofactor metabolism. Proteins placed by automatic annotation (unreviewed entries).

Other members. Genes: ndhI_6 (MBCUR_15270, A0A162FJY7), MBCUR_15510 (A0A165ZRJ7), lutA_4 (MBCUR_15520, A0A165ZRL1), ndhI_4 (MBCUR_13400, A0A166A7D7)
